Peptidoglycan biosynthesis in Holzapfeliella floricola DSM 23037 = JCM 16512

Class: Cell wall biogenesis. Proteins placed by automatic annotation (unreviewed entries).

Member: D-alanine--D-alanine ligase (EC 6.3.2.4). Genes: ddl (FC86_GL001090, A0A0R2DKX6)
  2 D-alanine + ATP = D-alanyl-D-alanine + ADP + phosphate + H(+) [RHEA:11224]
Member: UDP-N-acetylmuramate dehydrogenase (EC 1.3.1.98). Genes: murB (FC86_GL000617, A0A0R2DHK0)
  UDP-N-acetyl-alpha-D-muramate + NADP(+) = UDP-N-acetyl-3-O-(1-carboxyvinyl)-alpha-D-glucosamine + NADPH + H(+) [RHEA:12248]
Member: glutamate racemase (EC 5.1.1.3). Genes: murI (FC86_GL000196, A0A0R2DU95)
  L-glutamate = D-glutamate [RHEA:12813]
Member: UDP-N-acetylmuramoyl-L-alanine--D-glutamate ligase (EC 6.3.2.9). Genes: murD (FC86_GL000696, A0A0R2DIV7)
  UDP-N-acetyl-alpha-D-muramoyl-L-alanine + D-glutamate + ATP = UDP-N-acetyl-alpha-D-muramoyl-L-alanyl-D-glutamate + ADP + phosphate + H(+) [RHEA:16429]
Member: UDP-N-acetylglucosamine 1-carboxyvinyltransferase (EC 2.5.1.7). Genes: murA (FC86_GL000418, A0A0R2DJP8)
  phosphoenolpyruvate + UDP-N-acetyl-alpha-D-glucosamine = UDP-N-acetyl-3-O-(1-carboxyvinyl)-alpha-D-glucosamine + phosphate [RHEA:18681]
Member: phospho-N-acetylmuramoyl-pentapeptide-transferase (EC 2.7.8.13). Genes: mraY (FC86_GL000695, A0A0R2DP62)
  UDP-N-acetyl-alpha-D-muramoyl-L-alanyl-gamma-D-glutamyl-L-lysyl-D-alanyl-D-alanine + di-trans,octa-cis-undecaprenyl phosphate = Mur2Ac(oyl-L-Ala-gamma-D-Glu-L-Lys-D-Ala-D-Ala)-di-trans,octa-cis-undecaprenyl diphosphate + UMP [RHEA:21920]
Member: undecaprenyldiphospho-muramoylpentapeptide beta-N-acetylglucosaminyltransferase (EC 2.4.1.227). Genes: murG (FC86_GL000697, A0A0R2DRV4)
  Mur2Ac(oyl-L-Ala-gamma-D-Glu-L-Lys-D-Ala-D-Ala)-di-trans,octa-cis-undecaprenyl diphosphate + UDP-N-acetyl-alpha-D-glucosamine = beta-D-GlcNAc-(1->4)-Mur2Ac(oyl-L-Ala-gamma-D-Glu-L-Lys-D-Ala-D-Ala)-di-trans,octa-cis-undecaprenyl diphosphate + UDP + H(+) [RHEA:23192]
Member: UDP-N-acetylmuramate--L-alanine ligase (EC 6.3.2.8). Genes: murC (FC86_GL001019, A0A0R2DKB0)
  UDP-N-acetyl-alpha-D-muramate + L-alanine + ATP = UDP-N-acetyl-alpha-D-muramoyl-L-alanine + ADP + phosphate + H(+) [RHEA:23372]
Member: UDP-N-acetylmuramoyl-tripeptide--D-alanyl-D-alanine ligase (EC 6.3.2.10). Genes: murF (FC86_GL000415, A0A0R2DVQ5)
  D-alanyl-D-alanine + UDP-N-acetyl-alpha-D-muramoyl-L-alanyl-gamma-D-glutamyl-meso-2,6-diaminopimelate + ATP = UDP-N-acetyl-alpha-D-muramoyl-L-alanyl-gamma-D-glutamyl-meso-2,6-diaminopimeloyl-D-alanyl-D-alanine + ADP + phosphate + H(+) [RHEA:28374]
  UDP-N-acetyl-alpha-D-muramoyl-L-alanyl-gamma-D-glutamyl-L-lysine + D-alanyl-D-alanine + ATP = UDP-N-acetyl-alpha-D-muramoyl-L-alanyl-gamma-D-glutamyl-L-lysyl-D-alanyl-D-alanine + ADP + phosphate + H(+) [RHEA:16085]
Member: lipid II isoglutaminyl synthase (glutamine-hydrolyzing) (EC 6.3.5.13); glutaminase (EC 3.5.1.2). Genes: gatD (FC86_GL000002, A0A0R2DLG7)
  beta-D-GlcNAc-(1->4)-Mur2Ac(oyl-L-Ala-gamma-D-Glu-L-Lys-D-Ala-D-Ala)-di-trans,octa-cis-undecaprenyl diphosphate + L-glutamine + ATP + H2O = beta-D-GlcNAc-(1->4)-Mur2Ac(oyl-L-Ala-D-isoglutaminyl-L-Lys-D-Ala-D-Ala)-di-trans,octa-cis-undecaprenyl diphosphate + L-glutamate + ADP + phosphate + H(+) [RHEA:57928]
  L-glutamine + H2O = L-glutamate + NH4(+) [RHEA:15889]
Member: lipid II isoglutaminyl synthase (glutamine-hydrolyzing) (EC 6.3.5.13). Genes: murT (FC86_GL000658, A0A0R2DHH1)
  beta-D-GlcNAc-(1->4)-Mur2Ac(oyl-L-Ala-gamma-D-Glu-L-Lys-D-Ala-D-Ala)-di-trans,octa-cis-undecaprenyl diphosphate + L-glutamine + ATP + H2O = beta-D-GlcNAc-(1->4)-Mur2Ac(oyl-L-Ala-D-isoglutaminyl-L-Lys-D-Ala-D-Ala)-di-trans,octa-cis-undecaprenyl diphosphate + L-glutamate + ADP + phosphate + H(+) [RHEA:57928]
  beta-D-GlcNAc-(1->4)-Mur2Ac(oyl-L-Ala-gamma-D-Glu-L-Lys-D-Ala-D-Ala)-di-trans,octa-cis-undecaprenyl diphosphate + ATP = beta-D-GlcNAc-(1->4)-Mur2Ac(oyl-L-Ala-gamma-D-O-P-Glu-L-Lys-D-Ala-D-Ala)-di-trans,octa-cis-undecaprenyl diphosphate + ADP [RHEA:59488]
  beta-D-GlcNAc-(1->4)-Mur2Ac(oyl-L-Ala-gamma-D-O-P-Glu-L-Lys-D-Ala-D-Ala)-di-trans,octa-cis-undecaprenyl diphosphate + NH4(+) = beta-D-GlcNAc-(1->4)-Mur2Ac(oyl-L-Ala-D-isoglutaminyl-L-Lys-D-Ala-D-Ala)-di-trans,octa-cis-undecaprenyl diphosphate + phosphate + H(+) [RHEA:57932]
Other members. Genes: FC86_GL000244 (A0A0R2DML5), FC86_GL000241 (A0A0R2DN34), murE (FC86_GL000245, A0A0R2DVA2)
